Target: Zhx2
Organism: Mus musculus (translated from human by orthology)
Evidence: text mining, prediction, high-throughput screens or automatic expansion of pathway diagrams; not curated as such by hand
Identifier: Q8C0C0
Protein name: Zinc fingers and homeoboxes protein 2

Text-mined or predicted regulation:
Zhx2 (Zinc fingers and homeoboxes protein 2) represses transcription of Zhx2 [ExTRI; PMID 19273305]
Zhx3 (Zinc fingers and homeoboxes protein 3) induces transcription of Zhx2 [ExTRI; PMID 19273305]
Transcription factors without a cited paper, each regulates transcription of Zhx2: Bach2 [ARACNe-GTEx, ReMap, DoRothEA confidence C]; Bcl6, Mafg, Zfp217 [ReMap, DoRothEA confidence D]; Cebpa, Ctcf, E2f1, E2f4, Egr1, Esr1, Ets1, Foxa1, Gata3, Hnf4a, Prdm14, Runx1, Sox2, Spi1, Stat1, Tfap2c, Tp53 [PAZAR, DoRothEA confidence D]; Ep300 [ENCODE-distal]